MapMan bin: Cytoskeleton organisation > microfilament network
Species: Chara braunii
Database: MapMan bin assignment (PLAZA 5.0)
Identifier: 20.2
Parent bin: Cytoskeleton organisation
Child terms with annotated genes: Cytoskeleton organisation > microfilament network > actin filament protein (8); Cytoskeleton organisation > microfilament network > actin polymerisation (15); Cytoskeleton organisation > microfilament network > actin organisation (4); Cytoskeleton organisation > microfilament network > myosin microfilament-based motor protein activities (5)

Cytoskeleton organisation > microfilament network > actin filament protein (8):
CBR_g24113, CBR_g24116, CBR_g24122, CBR_g30897, CBR_g30919, CBR_g34199, CBR_g48582, CBR_g53762

Cytoskeleton organisation > microfilament network > actin polymerisation (15):
CBR_g16936 CBR_g17788 CBR_g18699 CBR_g19344 CBR_g31162 CBR_g31249 CBR_g37581 CBR_g38860 CBR_g40116 CBR_g4477 CBR_g45374 CBR_g50088 CBR_g52221 CBR_g564 CBR_g9158

Cytoskeleton organisation > microfilament network > actin organisation (4):
CBR_g49567, CBR_g19820, CBR_g70724, CBR_g21060

Cytoskeleton organisation > microfilament network > myosin microfilament-based motor protein activities (5):
CBR_g34700, CBR_g24025, CBR_g48390, CBR_g3874, CBR_g48658
